Organism: Homo sapiens
Evidence: text mining, prediction, high-throughput screens or automatic expansion of pathway diagrams; not curated as such by hand

Text-mined or predicted regulation:
1. ESR1 (Estrogen receptor) induces transcription of [this gene product] [ExTRI; PMID 10854430, 12114525, 23714156, 9773976]
2. CEBPB (CCAAT/enhancer-binding protein beta) induces transcription of [this gene product] [ExTRI; PMID 20028978, 9614204]
3. NFE2L2 (Nuclear factor erythroid 2-related factor 2) induces transcription of [this gene product] [ExTRI, GEREDB; PMID 19719968, 21801714]
4. AR (Androgen receptor) induces transcription of [this gene product] [TFactS, DoRothEA confidence D; PMID 17297473]
5. CEBPE (CCAAT/enhancer-binding protein epsilon) induces transcription of [this gene product] [ExTRI; PMID 20028978]
6. GLI2 (Transcription activator GLI2) represses transcription of [this gene product] [TFactS, DoRothEA confidence D; PMID 14691458]
7. HNF4A (Hepatocyte nuclear factor 4-alpha) induces transcription of [this gene product] [ExTRI, GEREDB; PMID 19541828]
8. MAX (Protein max) induces transcription of [this gene product] [ExTRI; PMID 17434984]
9. MYB (Transcriptional activator Myb) induces transcription of [this gene product] [ExTRI; PMID 15579661]
10. NCOA2 (Nuclear receptor coactivator 2) induces transcription of [this gene product] [ExTRI; PMID 15557560]
11. NFIA (Nuclear factor 1 A-type) induces transcription of [this gene product] [ExTRI; PMID 9773976]
12. NFKB1 complex induces transcription of [this gene product] [ExTRI; PMID 23130636]
13. NFKB1+NFKB2 complex induces transcription of [this gene product] [ExTRI; PMID 23130636]
14. NFKB1+REL complex induces transcription of [this gene product] [ExTRI; PMID 23130636]
15. NFKB1+RELA complex induces transcription of [this gene product] [ExTRI; PMID 23130636]
16. NFKB1+RELB complex induces transcription of [this gene product] [ExTRI; PMID 23130636]
17. NFKB2 complex induces transcription of [this gene product] [ExTRI; PMID 23130636]
18. NFKB2+REL complex induces transcription of [this gene product] [ExTRI; PMID 23130636]
19. NFKB2+RELA complex induces transcription of [this gene product] [ExTRI; PMID 23130636]
20. NFKB2+RELB complex induces transcription of [this gene product] [ExTRI; PMID 23130636]
21. NKX6-1 (Homeobox protein Nkx-6.1) induces transcription of [this gene product] [ExTRI; PMID 18347054]
22. REL complex induces transcription of [this gene product] [ExTRI; PMID 23130636]
23. RELA complex induces transcription of [this gene product] [ExTRI; PMID 23130636]
24. RELA+RELB complex induces transcription of [this gene product] [ExTRI; PMID 23130636]
25. RELB complex induces transcription of [this gene product] [ExTRI; PMID 23130636]
26. REL+RELA complex induces transcription of [this gene product] [ExTRI; PMID 23130636]
27. REL+RELB complex induces transcription of [this gene product] [ExTRI; PMID 23130636]
28. TBP (TATA-box-binding protein) induces transcription of [this gene product] [ExTRI; PMID 17496722]
29. TBX1 (T-box transcription factor TBX1) induces transcription of [this gene product] [ExTRI; PMID 11722767]
30. TBX4 (T-box transcription factor TBX4) induces transcription of [this gene product] [ExTRI; PMID 17434984]
31. USF1 (Upstream stimulatory factor 1) induces transcription of [this gene product] [ExTRI; PMID 20096102]
32. Transcription factors without a cited paper, each regulates transcription of [this gene product]: TCF4 [ENCODE-proximal]

Target: UGT1A1
Identifier: P22309
Protein name: UDP-glucuronosyltransferase 1A1